Peptidoglycan biosynthesis - Butyrivibrio hungatei
KEGG pathway bhu00550
Organism: Butyrivibrio hungatei (Prokaryotes > Bacteria > Clostridia > Butyrivibrio)
Derived from the reference map by orthology, which does not show that the pathway is active here.
Class: Metabolism > Glycan biosynthesis and metabolism

## Reactions
- UDP-N-acetyl-alpha-D-glucosamine => UDP-N-acetyl-3-(1-carboxyvinyl)-D-glucosamine. Phosphoenolpyruvate + UDP-N-acetyl-alpha-D-glucosamine <=> UDP-N-acetyl-3-(1-carboxyvinyl)-D-glucosamine + Orthophosphate (R00660, EC 2.5.1.7). Catalysed by UDP-N-acetylglucosamine 1-carboxyvinyltransferase: bhn_I0548.
- UDP-N-acetyl-3-(1-carboxyvinyl)-D-glucosamine => UDP-N-acetylmuramate. UDP-N-acetylmuramate + NAD+ <=> UDP-N-acetyl-3-(1-carboxyvinyl)-D-glucosamine + NADH + H+ (R03191, EC 1.3.1.98). Catalysed by UDP-N-acetylmuramate dehydrogenase: bhn_I0114.
- UDP-N-acetylmuramate => UDP-N-acetylmuramoyl-L-alanine. ATP + UDP-N-acetylmuramate + L-Alanine <=> ADP + Orthophosphate + UDP-N-acetylmuramoyl-L-alanine (R03193, EC 6.3.2.8). Catalysed by UDP-N-acetylmuramate--alanine ligase: bhn_I2511.
- UDP-N-acetylmuramoyl-L-alanine => UDP-N-acetylmuramoyl-L-alanyl-D-glutamate. ATP + UDP-N-acetylmuramoyl-L-alanine + D-Glutamate <=> ADP + Orthophosphate + UDP-N-acetylmuramoyl-L-alanyl-D-glutamate (R02783, EC 6.3.2.9). Catalysed by UDP-N-acetylmuramoylalanine--D-glutamate ligase: bhn_I1713.
- UDP-N-acetylmuramoyl-L-alanyl-gamma-D-glutamyl-L-lysine + D-Alanyl-D-alanine => UDPMurNAc(oyl-L-Ala-D-gamma-Glu-L-Lys-D-Ala-D-Ala). ATP + UDP-N-acetylmuramoyl-L-alanyl-gamma-D-glutamyl-L-lysine + D-Alanyl-D-alanine <=> ADP + Orthophosphate + UDPMurNAc(oyl-L-Ala-D-gamma-Glu-L-Lys-D-Ala-D-Ala) (R04573, EC 6.3.2.10). Catalysed by UDP-N-acetylmuramoyl-tripeptide--D-alanyl-D-alanine ligase: bhn_I2615.
- UDPMurNAc(oyl-L-Ala-D-gamma-Glu-L-Lys-D-Ala-D-Ala) + di-trans,poly-cis-Undecaprenyl phosphate => MurAc(oyl-L-Ala-D-gamma-Glu-L-Lys-D-Ala-D-Ala)-diphospho-undecaprenol. UDPMurNAc(oyl-L-Ala-D-gamma-Glu-L-Lys-D-Ala-D-Ala) + di-trans,poly-cis-Undecaprenyl phosphate <=> UMP + MurAc(oyl-L-Ala-D-gamma-Glu-L-Lys-D-Ala-D-Ala)-diphospho-undecaprenol (R05629, EC 2.7.8.13). Catalysed by phospho-N-acetylmuramoyl-pentapeptide-transferase: bhn_I1714.
- MurAc(oyl-L-Ala-D-gamma-Glu-L-Lys-D-Ala-D-Ala)-diphospho-undecaprenol => Undecaprenyl-diphospho-N-acetylmuramoyl-(N-acetylglucosamine)-L-alanyl-gamma-D-glutamyl-L-lysyl-D-alanyl-D-alanine. MurAc(oyl-L-Ala-D-gamma-Glu-L-Lys-D-Ala-D-Ala)-diphospho-undecaprenol + UDP-N-acetyl-alpha-D-glucosamine <=> Undecaprenyl-diphospho-N-acetylmuramoyl-(N-acetylglucosamine)-L-alanyl-gamma-D-glutamyl-L-lysyl-D-alanyl-D-alanine + UDP (R05662, EC 2.4.1.227). Catalysed by UDP-N-acetylglucosamine--N-acetylmuramyl-(pentapeptide) pyrophosphoryl-undecaprenol N-acetylglucosamine transferase: bhn_I0024.
- UDP-N-acetylmuramoyl-L-alanyl-D-glutamate => UDP-N-acetylmuramoyl-L-alanyl-gamma-D-glutamyl-meso-2,6-diaminopimelate. ATP + UDP-N-acetylmuramoyl-L-alanyl-D-glutamate + meso-2,6-Diaminoheptanedioate <=> ADP + Orthophosphate + UDP-N-acetylmuramoyl-L-alanyl-gamma-D-glutamyl-meso-2,6-diaminopimelate (R02788, EC 6.3.2.13). Catalysed by UDP-N-acetylmuramoyl-L-alanyl-D-glutamate--2,6-diaminopimelate ligase: bhn_I1806.
- UDP-N-acetylmuramoyl-L-alanyl-gamma-D-glutamyl-meso-2,6-diaminopimelate + D-Alanyl-D-alanine => UDP-N-acetylmuramoyl-L-alanyl-D-glutamyl-6-carboxy-L-lysyl-D-alanyl-D-alanine. ATP + UDP-N-acetylmuramoyl-L-alanyl-gamma-D-glutamyl-meso-2,6-diaminopimelate + D-Alanyl-D-alanine <=> ADP + Orthophosphate + UDP-N-acetylmuramoyl-L-alanyl-D-glutamyl-6-carboxy-L-lysyl-D-alanyl-D-alanine (R04617, EC 6.3.2.10). Catalysed by UDP-N-acetylmuramoyl-tripeptide--D-alanyl-D-alanine ligase: bhn_I2615.
- UDP-N-acetylmuramoyl-L-alanyl-D-glutamyl-6-carboxy-L-lysyl-D-alanyl-D-alanine + di-trans,poly-cis-Undecaprenyl phosphate => Undecaprenyl-diphospho-N-acetylmuramoyl-L-alanyl-D-glutamyl-meso-2,6-diaminopimeloyl-D-alanyl-D-alanine. UDP-N-acetylmuramoyl-L-alanyl-D-glutamyl-6-carboxy-L-lysyl-D-alanyl-D-alanine + di-trans,poly-cis-Undecaprenyl phosphate <=> UMP + Undecaprenyl-diphospho-N-acetylmuramoyl-L-alanyl-D-glutamyl-meso-2,6-diaminopimeloyl-D-alanyl-D-alanine (R05630, EC 2.7.8.13). Catalysed by phospho-N-acetylmuramoyl-pentapeptide-transferase: bhn_I1714.
- Undecaprenyl-diphospho-N-acetylmuramoyl-L-alanyl-D-glutamyl-meso-2,6-diaminopimeloyl-D-alanyl-D-alanine => Undecaprenyl-diphospho-N-acetylmuramoyl-(N-acetylglucosamine)-L-alanyl-D-glutamyl-meso-2,6-diaminopimeloyl-D-alanyl-D-alanine. Undecaprenyl-diphospho-N-acetylmuramoyl-L-alanyl-D-glutamyl-meso-2,6-diaminopimeloyl-D-alanyl-D-alanine + UDP-N-acetyl-alpha-D-glucosamine <=> Undecaprenyl-diphospho-N-acetylmuramoyl-(N-acetylglucosamine)-L-alanyl-D-glutamyl-meso-2,6-diaminopimeloyl-D-alanyl-D-alanine + UDP (R05032, EC 2.4.1.227). Catalysed by UDP-N-acetylglucosamine--N-acetylmuramyl-(pentapeptide) pyrophosphoryl-undecaprenol N-acetylglucosamine transferase: bhn_I0024.
- UDP-N-acetyl-3-(1-carboxyvinyl)-D-glucosamine => UDP-N-acetylmuramate. UDP-N-acetylmuramate + NADP+ <=> UDP-N-acetyl-3-(1-carboxyvinyl)-D-glucosamine + NADPH + H+ (R03192, EC 1.3.1.98). Catalysed by UDP-N-acetylmuramate dehydrogenase: bhn_I0114.
- D-Alanine <=> D-Alanyl-D-alanine. ATP + 2 D-Alanine <=> ADP + Orthophosphate + D-Alanyl-D-alanine (R01150, EC 6.3.2.4). Catalysed by D-alanine-D-alanine ligase: bhn_I2614.
- trans,trans-Farnesyl diphosphate => di-trans,poly-cis-Undecaprenyl diphosphate. trans,trans-Farnesyl diphosphate + 8 Isopentenyl diphosphate <=> di-trans,poly-cis-Undecaprenyl diphosphate + 8 Diphosphate (R06447, EC 2.5.1.31). Catalysed by undecaprenyl diphosphate synthase: bhn_I0847.

## Other genes on the map
- bhn_I2208: penicillin-binding protein 1A family [K05366; EC 2.4.99.28, 3.4.16.4]
- bhn_I1326: penicillin-binding protein 2 MrdA [K05515; EC 3.4.16.4]
- bhn_I1715: cell division protein FtsI [K08384]
- bhn_I1545: penicillin-binding protein 2 MrdA [K05364]
- bhn_I1339: D-alanyl-D-alanine carboxypeptidase [K07258; EC 3.4.16.4]
- bhn_I2720: D-alanyl-D-alanine carboxypeptidase [K07258; EC 3.4.16.4]
- bhn_I1329: D-alanyl-D-alanine carboxypeptidase [K07258; EC 3.4.16.4]
- bhn_I1172: beta-lactamase family protein [K21469; EC 3.4.16.4]
- bhn_I1469: D-alanyl-D-alanine carboxypeptidase VanY [K07260; EC 3.4.17.14]
